One subsystem of EMBL GEMs Arcanobacterium phocae DSM 10002, a genome-scale metabolic model of Arcanobacterium phocae DSM 10002: 4 reactions and 2 genes.
The model file names no subsystems; reactions are grouped by the subsystem or pathway that their identifiers have in BiGG, VMH, KEGG or MetaCyc, so a group may be only a fragment of its pathway.

1. Nicotinamide ribonucleotide phosphohydrolase, EC 3.1.3.5
   H2O + NMN → Phosphate + N Ribosylnicotinamide C11H15N2O5  (cytosol)
   Genes: BLT51_RS00995 [WP_091278814_1]

2. Purine nucleoside phosphorylase, EC 2.4.2.1
   Phosphate + N Ribosylnicotinamide C11H15N2O5 ⇌ H+ + Nicotinamide + Alpha-D-Ribose 1-phosphate  (cytosol)
   Genes: BLT51_RS06110 [WP_091281104_1]

3. Nucleotide phosphatase, EC 2.4.2.1
   H+ + Nicotinate + Alpha-D-Ribose 1-phosphate → Phosphate + Nicotinate D-ribonucleoside  (cytosol)

4. Nicotinate D-ribonucleotide synthase (ATP), EC 2.7.1.173
   ATP + Nicotinate D-ribonucleoside → ADP + H+ + Nicotinate D-ribonucleotide  (cytosol)
   Genes: BLT51_RS00995 [WP_091278814_1]

Genes: BLT51_RS00995, BLT51_RS06110

Subsystem: NAD Metabolism